A KEGG organism pathway
Organism: Ascochyta rabiei (Eukaryotes > Fungi > Ascomycetes > Dothideomycetes)
Genes are placed on KEGG's reference pathway by orthology. The organism may not use every step.

Reaction sequence 1:
1. Propanoyl-CoA <=> Propenoyl-CoA. Propanoyl-CoA + Oxygen <=> Propenoyl-CoA + Hydrogen peroxide (R12356, EC 1.3.3.6). Catalysed by acyl-CoA oxidase: EKO05_0007160.
2. Propenoyl-CoA <=> 3-Hydroxypropionyl-CoA. 3-Hydroxypropionyl-CoA <=> Propenoyl-CoA + H2O (R03045, EC 4.2.1.17, 4.2.1.-). Catalysed by enoyl-CoA hydratase: EKO05_0004800, EKO05_0008163; multifunctional beta-oxidation protein: EKO05_0011011.
3. 3-Hydroxypropionyl-CoA <=> 3-Hydroxypropanoate. 3-Hydroxypropanoate + CoA <=> 3-Hydroxypropionyl-CoA + H2O (R03158, EC 3.1.2.4). Catalysed by 3-hydroxyisobutyryl-CoA hydrolase: EKO05_0005517.
4. 3-Hydroxypropanoate <=> 3-Oxopropanoate. 3-Hydroxypropanoate + NAD+ <=> 3-Oxopropanoate + NADH + H+ (R01608, EC 1.1.1.59). Catalysed by 3-hydroxyisobutyrate/3-hydroxypropionate dehydrogenase: EKO05_0009131, EKO05_0010478.
5. 3-Oxopropanoate => Acetyl-CoA. 3-Oxopropanoate + CoA + NAD+ <=> Acetyl-CoA + CO2 + NADH + H+ (R00705, EC 1.2.1.18, 1.2.1.27). Catalysed by malonate-semialdehyde dehydrogenase (acetylating) / methylmalonate-semialdehyde dehydrogenase: EKO05_0001970. Alternatively: 3-Oxopropanoate + CoA + NADP+ <=> Acetyl-CoA + CO2 + NADPH + H+ (R00706, EC 1.2.1.18). Catalysed by malonate-semialdehyde dehydrogenase (acetylating) / methylmalonate-semialdehyde dehydrogenase: EKO05_0001970.

Further reactions:
- beta-Alanine <=> 3-Oxopropanoate. beta-Alanine + 2-Oxoglutarate <=> 3-Oxopropanoate + L-Glutamate (R00908, EC 2.6.1.19). Catalysed by 4-aminobutyrate aminotransferase: EKO05_0003662; 4-aminobutyrate aminotransferase / (S)-3-amino-2-methylpropionate transaminase: EKO05_0008588.
- beta-Alanine => Pantothenate. ATP + (R)-Pantoate + beta-Alanine <=> AMP + Diphosphate + Pantothenate (R02473, EC 6.3.2.1). Catalysed by pantoate--beta-alanine ligase: EKO05_0009168.
- L-Aspartate => beta-Alanine. L-Aspartate <=> beta-Alanine + CO2 (R00489, EC 4.1.1.15). Catalysed by glutamate decarboxylase: EKO05_0006484, EKO05_0006754, EKO05_0009768.
- Spermine => Spermidine + 3-Aminopropanal. Spermine + Oxygen + H2O <=> Spermidine + 3-Aminopropanal + Hydrogen peroxide (R09076, EC 1.5.3.16). Catalysed by polyamine oxidase: EKO05_0010736.
- 3-Aminopropanal => beta-Alanine. 3-Aminopropanal + NAD+ + H2O <=> beta-Alanine + NADH + H+ (R00904, EC 1.2.1.3). Catalysed by aldehyde dehydrogenase (NAD+): EKO05_0001639, EKO05_0002845, EKO05_0003369, EKO05_0004335, EKO05_0008438.
- Spermidine => 1,3-Diaminopropane + 4-Aminobutyraldehyde. Spermidine + Oxygen + H2O <=> 1,3-Diaminopropane + 4-Aminobutyraldehyde + Hydrogen peroxide (R01914, EC 1.5.3.14). Catalysed by polyamine oxidase: EKO05_0010736.
- 4-Aminobutyraldehyde => 4-Aminobutanoate. 4-Aminobutyraldehyde + NAD+ + H2O <=> 4-Aminobutanoate + NADH + H+ (R02549, EC 1.2.1.3). Catalysed by aldehyde dehydrogenase (NAD+): EKO05_0001639, EKO05_0002845, EKO05_0003369, EKO05_0004335, EKO05_0008438.
- 1,3-Diaminopropane => 3-Aminopropanal. 1,3-Diaminopropane + Oxygen + H2O <=> 3-Aminopropanal + Ammonia + Hydrogen peroxide (R03139, EC 1.4.3.21). Catalysed by primary-amine oxidase: EKO05_0000121, EKO05_0002802, EKO05_0002829.

The pathway described above: beta-Alanine metabolism - Ascochyta rabiei
KEGG pathway arab00410
Class: Metabolism > Metabolism of other amino acids

Modules complete in this genome:
- Malonate semialdehyde pathway, propanoyl-CoA => acetyl-CoA (M00013)
